Organism: Pseudohaemophilus paraphrohaemolyticus. Proteins placed by automatic annotation (unreviewed entries).

Member: glycine hydroxymethyltransferase (EC 2.1.2.1). Genes: glyA (DPV92_07160, A0A369ZM42)
  (6R)-5,10-methylene-5,6,7,8-tetrahydrofolate + glycine + H2O = (6S)-5,6,7,8-tetrahydrofolate + L-serine [RHEA:15481]
Member: methylenetetrahydrofolate reductase (NADH) (EC 1.5.1.54); methylenetetrahydrofolate reductase [NAD(P)H] (EC 1.5.1.20). Genes: DPV92_01795 (A0A369ZU30)
  (6S)-5-methyl-5,6,7,8-tetrahydrofolate + NAD(+) = (6R)-5,10-methylene-5,6,7,8-tetrahydrofolate + NADH + H(+) [RHEA:19821]
Member: methenyltetrahydrofolate cyclohydrolase (EC 3.5.4.9); methylenetetrahydrofolate dehydrogenase (NADP(+)) (EC 1.5.1.5). Genes: folD (DPV92_07295, A0A369ZM73)
  (6R)-5,10-methenyltetrahydrofolate + H2O = (6R)-10-formyltetrahydrofolate + H(+) [RHEA:23700]
  (6R)-5,10-methylene-5,6,7,8-tetrahydrofolate + NADP(+) = (6R)-5,10-methenyltetrahydrofolate + NADPH [RHEA:22812]

Pathway: tetrahydrofolate interconversion (one-carbon metabolism) in Pseudohaemophilus paraphrohaemolyticus.
